Transport, periplasmatic in Bacteroides oleiciplenus YIT 12058 (part 2 of 3)
Subsystem of AGORA2 Bacteroides oleiciplenus YIT 12058, a genome-scale metabolic model of Bacteroides oleiciplenus YIT 12058, version 2.01. It holds 599 reactions.

- 2-deoxyadenosine [periplasm] + H+ [periplasm] <-> 2-deoxyadenosine [cytosol] + H+ [cytosol]. deoxyadenosine transport in via proton symport reversible, periplasmatic, no gene assigned.
- Diclofenac Acyl Glucuronide [extracellular space] <-> Diclofenac Acyl Glucuronide [periplasm]. Diclofenac Acyl Glucuronide diffusion extracellular to periplasm, no gene assigned.
- Diclofenac [extracellular space] <-> Diclofenac [periplasm]. Diclofenac diffusion extracellular to periplasm, no gene assigned.
- Deoxycytidine [extracellular space] <-> Deoxycytidine [periplasm]. Deoxycytidine diffusion extracellular to periplasm, no gene assigned.
- Deoxycytidine [periplasm] + H+ [periplasm] <-> Deoxycytidine [cytosol] + H+ [cytosol]. deoxycytidine transport in via proton symport reversible, periplasmatic, no gene assigned.
- Di-N-Desethylamiodarone Glucuronide Conjugate (DDEA_Glc) [extracellular space] <-> Di-N-Desethylamiodarone Glucuronide Conjugate (DDEA_Glc) [periplasm]. Di-N-Desethylamiodarone Glucuronide Conjugate (DDEA_Glc)  diffusion extracellular to periplasm, no gene assigned.
- Di-N-Desethylamiodarone (DDEA) [extracellular space] <-> Di-N-Desethylamiodarone (DDEA) [periplasm]. Di-N-Desethylamiodarone (DDEA)  diffusion extracellular to periplasm, no gene assigned.
- Desmethylastemozole Glucuronide [extracellular space] <-> Desmethylastemozole Glucuronide [periplasm]. Desmethylastemozole Glucuronide diffusion extracellular to periplasm, no gene assigned.
- Desmethylastemizole [extracellular space] <-> Desmethylastemizole [periplasm]. Desmethylastemizole diffusion extracellular to periplasm, no gene assigned.
- Gemcitabine [extracellular space] <-> Gemcitabine [periplasm]. Gemcitabine diffusion extracellular to periplasm, no gene assigned.
- ATP [cytosol] + Gemcitabine [periplasm] + H2O [cytosol] -> ADP [cytosol] + Gemcitabine [cytosol] + H+ [cytosol] + phosphate [cytosol]. Gemcitabine (2,2-difluorodeoxycytidine) Purine nucleoside ABC transporter, periplasmatic, no gene assigned.
- 2,2-Difluorodeoxyuridine [cytosol] -> 2,2-Difluorodeoxyuridine [periplasm]. 2,2-Difluorodeoxyuridine export, periplasmatic, no gene assigned.
- 2,2-Difluorodeoxyuridine [extracellular space] <-> 2,2-Difluorodeoxyuridine [periplasm]. 2,2-Difluorodeoxyuridine diffusion extracellular to periplasm, no gene assigned.
- Deoxyguanosine [extracellular space] <-> Deoxyguanosine [periplasm]. Deoxyguanosine diffusion extracellular to periplasm, no gene assigned.
- Deoxyguanosine [periplasm] + H+ [periplasm] -> Deoxyguanosine [cytosol] + H+ [cytosol]. deoxyguanosine transport in via proton symport, periplasmatic, no gene assigned.
- 1,4-Dihydroxy-2-naphthoate [extracellular space] <-> 1,4-Dihydroxy-2-naphthoate [periplasm]. 1,4-Dihydroxy-2-naphthoate diffusion extracellular to periplasm, no gene assigned.
- 1,4-Dihydroxy-2-naphthoate [periplasm] <-> 1,4-Dihydroxy-2-naphthoate [cytosol]. Transport of 1,4-Dihydroxy-2-naphthoate, hypothetical reaction, periplasmatic, no gene assigned.
- Digoxin 16-Glucuronide [extracellular space] <-> Digoxin 16-Glucuronide [periplasm]. Digoxin 16-Glucuronide diffusion extracellular to periplasm, no gene assigned.
- Digoxin [extracellular space] <-> Digoxin [periplasm]. Digoxin diffusion extracellular to periplasm, no gene assigned.
- Deoxyinosine [extracellular space] <-> Deoxyinosine [periplasm]. Deoxyinosine diffusion extracellular to periplasm, no gene assigned.
- Deoxyinosine [periplasm] + H+ [periplasm] -> Deoxyinosine [cytosol] + H+ [cytosol]. deoxyinosine transport in via proton symport, periplasmatic, no gene assigned.
- Deleobuvir Glucuronide [extracellular space] <-> Deleobuvir Glucuronide [periplasm]. Deleobuvir Glucuronide diffusion extracellular to periplasm, no gene assigned.
- Deleobuvir [extracellular space] <-> Deleobuvir [periplasm]. Deleobuvir diffusion extracellular to periplasm, no gene assigned.
- 5-O-Desmethyl Donepezil [extracellular space] <-> 5-O-Desmethyl Donepezil [periplasm]. 5-O-Desmethyl Donepezil diffusion extracellular to periplasm, no gene assigned.
- 6-O-Desmethyldonepezil [extracellular space] <-> 6-O-Desmethyldonepezil [periplasm]. 6-O-Desmethyldonepezil diffusion extracellular to periplasm, no gene assigned.
- Donepezil Metabolite M11 [extracellular space] <-> Donepezil Metabolite M11 [periplasm]. Donepezil Metabolite M11 diffusion extracellular to periplasm, no gene assigned.
- Donepezil Metabolite M12 [extracellular space] <-> Donepezil Metabolite M12 [periplasm]. Donepezil Metabolite M12 diffusion extracellular to periplasm, no gene assigned.
- Donepezil Metabolite M13 [extracellular space] <-> Donepezil Metabolite M13 [periplasm]. Donepezil Metabolite M13 diffusion extracellular to periplasm, no gene assigned.
- Donepezil Metabolite M14 [extracellular space] <-> Donepezil Metabolite M14 [periplasm]. Donepezil Metabolite M14 diffusion extracellular to periplasm, no gene assigned.
- Donepezil Metabolite M9 [extracellular space] <-> Donepezil Metabolite M9 [periplasm]. Donepezil Metabolite M9 diffusion extracellular to periplasm, no gene assigned.
- Etravarine Dihydroxylated Glucuronide [extracellular space] <-> Etravarine Dihydroxylated Glucuronide [periplasm]. Etravarine Dihydroxylated Glucuronide diffusion extracellular to periplasm, no gene assigned.
- Etravarine Dihydroxylated (M4, M5, M6) [extracellular space] <-> Etravarine Dihydroxylated (M4, M5, M6) [periplasm]. Etravarine Dihydroxylated (M4, M5, M6) diffusion extracellular to periplasm, no gene assigned.
- Dihydroxyvoriconazole Glucuronide [extracellular space] <-> Dihydroxyvoriconazole Glucuronide [periplasm]. Dihydroxyvoriconazole Glucuronide diffusion extracellular to periplasm, no gene assigned.
- Dihydroxyvoriconazole [extracellular space] <-> Dihydroxyvoriconazole [periplasm]. Dihydroxyvoriconazole diffusion extracellular to periplasm, no gene assigned.
- Deoxyuridine [extracellular space] <-> Deoxyuridine [periplasm]. Deoxyuridine diffusion extracellular to periplasm, no gene assigned.
- Deoxyuridine [periplasm] + H+ [periplasm] -> Deoxyuridine [cytosol] + H+ [cytosol]. deoxyuridine transport in via proton symport, periplasmatic, no gene assigned.
- Dextrorphan O-Glucuronide [extracellular space] <-> Dextrorphan O-Glucuronide [periplasm]. Dextrorphan O-Glucuronide diffusion extracellular to periplasm, no gene assigned.
- Dextrorphan [extracellular space] <-> Dextrorphan [periplasm]. Dextrorphan diffusion extracellular to periplasm, no gene assigned.
- Efavirenz Glucuronide [extracellular space] <-> Efavirenz Glucuronide [periplasm]. Efavirenz Glucuronide diffusion extracellular to periplasm, no gene assigned.
- Efavirenz [extracellular space] <-> Efavirenz [periplasm]. Efavirenz diffusion extracellular to periplasm, no gene assigned.
- Eltrombopag Glucuronide (M2) [extracellular space] <-> Eltrombopag Glucuronide (M2) [periplasm]. Eltrombopag Glucuronide (M2) diffusion extracellular to periplasm, no gene assigned.
- Eltrombopag M3 (Glucuronide Conjugate) [extracellular space] <-> Eltrombopag M3 (Glucuronide Conjugate) [periplasm]. Eltrombopag M3 (Glucuronide Conjugate) diffusion extracellular to periplasm, no gene assigned.
- Eltrombopag M4 (Glucuronide Conjugate) [extracellular space] <-> Eltrombopag M4 (Glucuronide Conjugate) [periplasm]. Eltrombopag M4 (Glucuronide Conjugate) diffusion extracellular to periplasm, no gene assigned.
- Eltrombopag [extracellular space] <-> Eltrombopag [periplasm]. Eltrombopag diffusion extracellular to periplasm, no gene assigned.
- 17beta-estradiol 3-glucosiduronic acid [extracellular space] <-> 17beta-estradiol 3-glucosiduronic acid [periplasm]. 17beta-estradiol 3-glucosiduronic acid diffusion extracellular to periplasm, no gene assigned.
- Estradiol c [extracellular space] <-> Estradiol c [periplasm]. estradiol diffusion extracellular to periplasm, no gene assigned.
- 16-Glucuronide-estriol [extracellular space] <-> 16-Glucuronide-estriol [periplasm]. 16-Glucuronide-estriol diffusion extracellular to periplasm, no gene assigned.
- Estriol c [extracellular space] <-> Estriol c [periplasm]. estriol diffusion extracellular to periplasm, no gene assigned.
- estrone 3-glucosiduronic acid [extracellular space] <-> estrone 3-glucosiduronic acid [periplasm]. estrone 3-glucosiduronic acid diffusion extracellular to periplasm, no gene assigned.
- Estrone cytosol [extracellular space] <-> Estrone cytosol [periplasm]. estrone diffusion extracellular to periplasm, no gene assigned.
- Ezetimibe Glucuronide [extracellular space] <-> Ezetimibe Glucuronide [periplasm]. Ezetimibe Glucuronide diffusion extracellular to periplasm, no gene assigned.
- Ezetimibe [extracellular space] <-> Ezetimibe [periplasm]. Ezetimibe diffusion extracellular to periplasm, no gene assigned.
- Fe2+ [extracellular space] <-> Fe2+ [periplasm]. Fe2+ diffusion extracellular to periplasm, no gene assigned.
- ATP [cytosol] + Fe2+ [periplasm] + H2O [cytosol] -> ADP [cytosol] + Fe2+ [cytosol] + H+ [cytosol] + phosphate [cytosol]. iron (II) transport via ABC system, periplasmatic, no gene assigned.
- Fe3+ [extracellular space] <-> Fe3+ [periplasm]. Fe3+ diffusion extracellular to periplasm, no gene assigned.
- ATP [cytosol] + Fe3+ [periplasm] + H2O [cytosol] -> ADP [cytosol] + Fe3+ [cytosol] + H+ [cytosol] + phosphate [cytosol]. iron (III) transport via ABC system, periplasmatic (EC 3.6.3.30), no gene assigned.
- Folate [extracellular space] <-> Folate [periplasm]. Folate diffusion extracellular to periplasm, no gene assigned.
- ATP [cytosol] + Folate [periplasm] + H2O [cytosol] -> ADP [cytosol] + Folate [cytosol] + H+ [cytosol] + phosphate [cytosol]. Folate transport via ECF transporter, periplasmatic, no gene assigned.
- Formate [extracellular space] <-> Formate [periplasm]. Formate diffusion extracellular to periplasm, no gene assigned.
- Formate [periplasm] <-> Formate [cytosol]. formate transport via diffusion, periplasmatic, no gene assigned.
- D-Fructose [extracellular space] <-> D-Fructose [periplasm]. D-Fructose diffusion extracellular to periplasm, no gene assigned.
- Fumarate [extracellular space] <-> Fumarate [periplasm]. Fumarate diffusion extracellular to periplasm, no gene assigned.
- Fumarate [periplasm] + H+ [periplasm] -> Fumarate [cytosol] + H+ [cytosol]. fumarate irreversible transport via symport, periplasmatic, no gene assigned.
- fluvstatin-glucuronide [extracellular space] <-> fluvstatin-glucuronide [periplasm]. fluvstatin-glucuronide diffusion extracellular to periplasm, no gene assigned.
- des-isopropyl-dihydro-fluvastatin-tetranor-glucuronide [extracellular space] <-> des-isopropyl-dihydro-fluvastatin-tetranor-glucuronide [periplasm]. des-isopropyl-dihydro-fluvastatin-tetranor-glucuronide diffusion extracellular to periplasm, no gene assigned.
- des-isopropyl-dihydro-fluvastatin-tetranor [extracellular space] <-> des-isopropyl-dihydro-fluvastatin-tetranor [periplasm]. des-isopropyl-dihydro-fluvastatin-tetranor diffusion extracellular to periplasm, no gene assigned.
- fluvastatin [extracellular space] <-> fluvastatin [periplasm]. fluvastatin diffusion extracellular to periplasm, no gene assigned.
- D-Galacturonate [cytosol] + H+ [cytosol] <-> D-Galacturonate [periplasm] + H+ [periplasm]. galacturonate transport in via proton symport, periplasmatic, no gene assigned.
- D-Galacturonate [extracellular space] <-> D-Galacturonate [periplasm]. D-Galacturonate diffusion extracellular to periplasm, no gene assigned.
- D-Galactose [extracellular space] <-> D-Galactose [periplasm]. D-Galactose diffusion extracellular to periplasm, no gene assigned.
- D-Galactose [periplasm] <-> D-Galactose [cytosol]. Galactose Transport (Uniport), periplasmatic, no gene assigned.
- glucuronide-conjugate of 3-methoxy-acetaminophen [extracellular space] <-> glucuronide-conjugate of 3-methoxy-acetaminophen [periplasm]. glucuronide-conjugate of 3-methoxy-acetaminophen diffusion extracellular to periplasm, no gene assigned.
- D-glucuronate [extracellular space] <-> D-glucuronate [periplasm]. D-glucuronate diffusion extracellular to periplasm, no gene assigned.
- D-glucuronate [periplasm] + H+ [periplasm] <-> D-glucuronate [cytosol] + H+ [cytosol]. glucuronate transport in via proton symport, periplasmatic, no gene assigned.
- D-glucose [extracellular space] <-> D-glucose [periplasm]. D-glucose diffusion extracellular to periplasm, no gene assigned.
- ATP [cytosol] + D-glucose [periplasm] + H2O [cytosol] -> ADP [cytosol] + D-glucose [cytosol] + H+ [cytosol] + phosphate [cytosol]. D-glucose transport via ABC system, periplasmatic (EC 3.6.3.17), no gene assigned.
- L-glutamine [extracellular space] <-> L-glutamine [periplasm]. L-glutamine diffusion extracellular to periplasm, no gene assigned.
- L-glutamine [periplasm] + H+ [periplasm] <-> L-glutamine [cytosol] + H+ [cytosol]. L-glutamine reversible transport via proton symport, periplasmatic, no gene assigned.
- Galantamine Glucuronide [extracellular space] <-> Galantamine Glucuronide [periplasm]. Galantamine Glucuronide diffusion extracellular to periplasm, no gene assigned.
- Galantamine [extracellular space] <-> Galantamine [periplasm]. Galantamine diffusion extracellular to periplasm, no gene assigned.
- L-glutamate [extracellular space] <-> L-glutamate [periplasm]. L-glutamate diffusion extracellular to periplasm, no gene assigned.
- L-glutamate [periplasm] + Sodium [periplasm] -> L-glutamate [cytosol] + Sodium [cytosol]. Major Facilitator (Mfs) Tcdb:2.A.18.6.3, periplasmatic, no gene assigned.
- Glycerol [extracellular space] <-> Glycerol [periplasm]. Glycerol diffusion extracellular to periplasm, no gene assigned.
- Glycerol [cytosol] <-> Glycerol [periplasm]. Glycerol Transport via Channel, periplasmatic, no gene assigned.
- Glycine [extracellular space] <-> Glycine [periplasm]. Glycine diffusion extracellular to periplasm, no gene assigned.
- Gemfibrozil 1-O-Beta-Glucuronide [extracellular space] <-> Gemfibrozil 1-O-Beta-Glucuronide [periplasm]. Gemfibrozil 1-O-Beta-Glucuronide diffusion extracellular to periplasm, no gene assigned.
- M3 Glucuronide [extracellular space] <-> M3 Glucuronide [periplasm]. M3 Glucuronide diffusion extracellular to periplasm, no gene assigned.
- Gemfibrozil M3 (Benzoic Acid Metabolite) [extracellular space] <-> Gemfibrozil M3 (Benzoic Acid Metabolite) [periplasm]. Gemfibrozil M3 (Benzoic Acid Metabolite) diffusion extracellular to periplasm, no gene assigned.
- M2 Glucuronide [extracellular space] <-> M2 Glucuronide [periplasm]. M2 Glucuronide diffusion extracellular to periplasm, no gene assigned.
- Gemfibrozil M2 (Benzyl Alcohol Metabolite) [extracellular space] <-> Gemfibrozil M2 (Benzyl Alcohol Metabolite) [periplasm]. Gemfibrozil M2 (Benzyl Alcohol Metabolite) diffusion extracellular to periplasm, no gene assigned.
- M1 Glucuronide [extracellular space] <-> M1 Glucuronide [periplasm]. M1 Glucuronide diffusion extracellular to periplasm, no gene assigned.
- Gemfibrozil M1 (4-Ring Hydroxylated Metabolite) [extracellular space] <-> Gemfibrozil M1 (4-Ring Hydroxylated Metabolite) [periplasm]. Gemfibrozil M1 (4-Ring Hydroxylated Metabolite) diffusion extracellular to periplasm, no gene assigned.
- Gemfibrozil [extracellular space] <-> Gemfibrozil [periplasm]. Gemfibrozil diffusion extracellular to periplasm, no gene assigned.
- Guanosine [extracellular space] <-> Guanosine [periplasm]. Guanosine diffusion extracellular to periplasm, no gene assigned.
- Guanosine [periplasm] + H+ [periplasm] <-> Guanosine [cytosol] + H+ [cytosol]. Guanosine Transport in via Proton Symport Reversible, periplasmatic, no gene assigned.
- glucuronide-thiomethyl-acetaminophen conjugate [extracellular space] <-> glucuronide-thiomethyl-acetaminophen conjugate [periplasm]. glucuronide-thiomethyl-acetaminophen conjugate diffusion extracellular to periplasm, no gene assigned.
- Reduced glutathione [extracellular space] <-> Reduced glutathione [periplasm]. Reduced glutathione diffusion extracellular to periplasm, no gene assigned.
- Reduced glutathione [periplasm] -> Reduced glutathione [cytosol]. glutathione transport, periplasmatic, no gene assigned.
- Guanine [extracellular space] <-> Guanine [periplasm]. Guanine diffusion extracellular to periplasm, no gene assigned.
- Guanine [periplasm] + H+ [periplasm] -> Guanine [cytosol] + H+ [cytosol]. guanine transport in via proton symport, periplasmatic, no gene assigned.
- H2O [extracellular space] <-> H2O [periplasm]. Water diffusion extracellular to periplasm, no gene assigned.
- H2O [periplasm] <-> H2O [cytosol]. H2O Transport via Diffusion, periplasmatic, no gene assigned.
- Hydrogen sulfide [extracellular space] <-> Hydrogen sulfide [periplasm]. Hydrogen sulfide diffusion extracellular to periplasm, no gene assigned.
- Hydrogen sulfide [periplasm] <-> Hydrogen sulfide [cytosol]. h2s transport (diffusion), periplasmatic, no gene assigned.
- Hydrogen [cytosol] <-> Hydrogen [periplasm]. hydrogen transport, periplasmatic, no gene assigned.
- Hydrogen [extracellular space] <-> Hydrogen [periplasm]. Hydrogen diffusion extracellular to periplasm, no gene assigned.
- ATP [cytosol] + H2O [cytosol] + Hg2+ [cytosol] -> ADP [cytosol] + H+ [cytosol] + Hg2+ [periplasm] + phosphate [cytosol]. Mercury (Hg+2) ABC transporter, periplasmatic, no gene assigned.
- Hg2+ [extracellular space] <-> Hg2+ [periplasm]. Hg2+ diffusion extracellular to periplasm, no gene assigned.
- L-histidine [extracellular space] <-> L-histidine [periplasm]. L-histidine diffusion extracellular to periplasm, no gene assigned.
- H+ [periplasm] + L-histidine [periplasm] <-> H+ [cytosol] + L-histidine [cytosol]. L-histidine reversible transport via proton symport, periplasmatic, no gene assigned.
- Hesperetin 3,7-Diglucuronide [extracellular space] <-> Hesperetin 3,7-Diglucuronide [periplasm]. Hesperetin 3,7-Diglucuronide diffusion extracellular to periplasm, no gene assigned.
- Hesperetin 3-O-Glucuronide 7-Sulfate [extracellular space] <-> Hesperetin 3-O-Glucuronide 7-Sulfate [periplasm]. Hesperetin 3-O-Glucuronide 7-Sulfate diffusion extracellular to periplasm, no gene assigned.
- Hesperetin 3-O-Glucuronide (Aglycone Of Hesperidin) [extracellular space] <-> Hesperetin 3-O-Glucuronide (Aglycone Of Hesperidin) [periplasm]. Hesperetin 3-O-Glucuronide (Aglycone Of Hesperidin) diffusion extracellular to periplasm, no gene assigned.
- Hesperetin 3-O-Sulfate [extracellular space] <-> Hesperetin 3-O-Sulfate [periplasm]. Hesperetin 3-O-Sulfate diffusion extracellular to periplasm, no gene assigned.
- Hesperetin 7-O-Glucuronide 3-Sulfate [extracellular space] <-> Hesperetin 7-O-Glucuronide 3-Sulfate [periplasm]. Hesperetin 7-O-Glucuronide 3-Sulfate diffusion extracellular to periplasm, no gene assigned.
- Hesperetin 7-O-Glucuronide (Aglycone Of Hesperidin) [extracellular space] <-> Hesperetin 7-O-Glucuronide (Aglycone Of Hesperidin) [periplasm]. Hesperetin 7-O-Glucuronide (Aglycone Of Hesperidin) diffusion extracellular to periplasm, no gene assigned.
- Hesperetin 7-O-Sulfate [extracellular space] <-> Hesperetin 7-O-Sulfate [periplasm]. Hesperetin 7-O-Sulfate diffusion extracellular to periplasm, no gene assigned.
- Hesperetin [extracellular space] <-> Hesperetin [periplasm]. Hesperetin diffusion extracellular to periplasm, no gene assigned.
- Hypoxanthine [extracellular space] <-> Hypoxanthine [periplasm]. Hypoxanthine diffusion extracellular to periplasm, no gene assigned.
- Hypoxanthine [periplasm] <-> Hypoxanthine [cytosol]. Hypoxanthine Transport, periplasmatic, no gene assigned.
- H+ [extracellular space] <-> H+ [periplasm]. proton diffusion extracellular to periplasm, no gene assigned.
- ibuprofen acyl glucuronide [extracellular space] <-> ibuprofen acyl glucuronide [periplasm]. ibuprofen acyl glucuronide diffusion extracellular to periplasm, no gene assigned.
- ibuprofen-S [extracellular space] <-> ibuprofen-S [periplasm]. ibuprofen-S diffusion extracellular to periplasm, no gene assigned.
- L-isoleucine [extracellular space] <-> L-isoleucine [periplasm]. L-isoleucine diffusion extracellular to periplasm, no gene assigned.
- H+ [periplasm] + L-isoleucine [periplasm] <-> H+ [cytosol] + L-isoleucine [cytosol]. L-isoleucine reversible transport via proton symport, periplasmatic, no gene assigned.
- Indomethacin Glucuronide [extracellular space] <-> Indomethacin Glucuronide [periplasm]. Indomethacin Glucuronide diffusion extracellular to periplasm, no gene assigned.
- Indomethacin [extracellular space] <-> Indomethacin [periplasm]. Indomethacin diffusion extracellular to periplasm, no gene assigned.
- Indole [extracellular space] <-> Indole [periplasm]. Indole diffusion extracellular to periplasm, no gene assigned.
- H+ [periplasm] + Indole [periplasm] <-> H+ [cytosol] + Indole [cytosol]. Indole transport via proton symport, reversible, periplasmatic, no gene assigned.
- Inosine [extracellular space] <-> Inosine [periplasm]. Inosine diffusion extracellular to periplasm, no gene assigned.
- H+ [periplasm] + Inosine [periplasm] <-> H+ [cytosol] + Inosine [cytosol]. Inosine Transport in via Proton Symport, Reversible, periplasmatic, no gene assigned.
- Indanyl Glucuronide M1 [extracellular space] <-> Indanyl Glucuronide M1 [periplasm]. Indanyl Glucuronide M1 diffusion extracellular to periplasm, no gene assigned.
- Indinavir [extracellular space] <-> Indinavir [periplasm]. Indinavir diffusion extracellular to periplasm, no gene assigned.
- Isobutyrate, 2-Methylpropanoate [extracellular space] <-> Isobutyrate, 2-Methylpropanoate [periplasm]. Isobutyrate, 2-Methylpropanoate diffusion extracellular to periplasm, no gene assigned.
- H+ [periplasm] + Isobutyrate, 2-Methylpropanoate [periplasm] <-> H+ [cytosol] + Isobutyrate, 2-Methylpropanoate [cytosol]. Isobutyrate transport via proton symport, periplasmatic, no gene assigned.
- Isocaproate [extracellular space] <-> Isocaproate [periplasm]. Isocaproate diffusion extracellular to periplasm, no gene assigned.
- H+ [periplasm] + Isocaproate [periplasm] <-> H+ [cytosol] + Isocaproate [cytosol]. Isocaproate transport via proton symport, periplasmatic, no gene assigned.
- Isosorbide 5-Mononitrate 2-Beta-D-Glucuronide [extracellular space] <-> Isosorbide 5-Mononitrate 2-Beta-D-Glucuronide [periplasm]. Isosorbide 5-Mononitrate 2-Beta-D-Glucuronide diffusion extracellular to periplasm, no gene assigned.
- Isosorbide 5-Mononitrate [extracellular space] <-> Isosorbide 5-Mononitrate [periplasm]. Isosorbide 5-Mononitrate  diffusion extracellular to periplasm, no gene assigned.
- Isovalerate, 3-Methylbutanoate [extracellular space] <-> Isovalerate, 3-Methylbutanoate [periplasm]. Isovalerate, 3-Methylbutanoate diffusion extracellular to periplasm, no gene assigned.
- H+ [periplasm] + Isovalerate, 3-Methylbutanoate [periplasm] <-> H+ [cytosol] + Isovalerate, 3-Methylbutanoate [cytosol]. Isovalerate transport via proton symport, periplasmatic, no gene assigned.
- Ketoprofen Glucuronide [extracellular space] <-> Ketoprofen Glucuronide [periplasm]. Ketoprofen Glucuronide diffusion extracellular to periplasm, no gene assigned.
- Ketoprofen (2-(3-Benzoylphenyl)Propionic Acid) [extracellular space] <-> Ketoprofen (2-(3-Benzoylphenyl)Propionic Acid) [periplasm]. Ketoprofen (2-(3-Benzoylphenyl)Propionic Acid) diffusion extracellular to periplasm, no gene assigned.
- Lactulose [extracellular space] <-> Lactulose [periplasm]. Lactulose diffusion extracellular to periplasm, no gene assigned.
- H+ [periplasm] + Lactulose [periplasm] <-> H+ [cytosol] + Lactulose [cytosol]. Lactulose transport via proton symport, periplasmatic, no gene assigned.
- D-lactate [extracellular space] <-> D-lactate [periplasm]. D-lactate diffusion extracellular to periplasm, no gene assigned.
- H+ [periplasm] + D-lactate [periplasm] <-> H+ [cytosol] + D-lactate [cytosol]. D-Lactate Transport via Proton Symport, periplasmatic, no gene assigned.
- L-lactate [extracellular space] <-> L-lactate [periplasm]. L-lactate diffusion extracellular to periplasm, no gene assigned.
- H+ [periplasm] + L-lactate [periplasm] -> H+ [cytosol] + L-lactate [cytosol]. L-lactate reversible transport via proton symport irreversible, periplasmatic, no gene assigned.
- Lactose [extracellular space] <-> Lactose [periplasm]. Lactose diffusion extracellular to periplasm, no gene assigned.
- ATP [cytosol] + H2O [cytosol] + Lactose [periplasm] -> ADP [cytosol] + H+ [cytosol] + Lactose [cytosol] + phosphate [cytosol]. lactose transport via ABC system (import), periplasmatic, no gene assigned.
- L-leucine [extracellular space] <-> L-leucine [periplasm]. L-leucine diffusion extracellular to periplasm, no gene assigned.
- H+ [periplasm] + L-leucine [periplasm] <-> H+ [cytosol] + L-leucine [cytosol]. L-leucine reversible transport via proton symport, periplasmatic, no gene assigned.
- Losartan-E3174/ losartan-M6 [extracellular space] <-> Losartan-E3174/ losartan-M6 [periplasm]. Losartan-E3174/ losartan-M6 diffusion extracellular to periplasm, no gene assigned.
- Losartan-N1-glucuronide [extracellular space] <-> Losartan-N1-glucuronide [periplasm]. Losartan-N1-glucuronide diffusion extracellular to periplasm, no gene assigned.
- Losartan-M4 (glucuronide derivative) [extracellular space] <-> Losartan-M4 (glucuronide derivative) [periplasm]. Losartan-M4 (glucuronide derivative) diffusion extracellular to periplasm, no gene assigned.
- Losartan-N2-glucuronide / Losartan-M7 [extracellular space] <-> Losartan-N2-glucuronide / Losartan-M7 [periplasm]. Losartan-N2-glucuronide / Losartan-M7 diffusion extracellular to periplasm, no gene assigned.
- Losartan [extracellular space] <-> Losartan [periplasm]. Losartan diffusion extracellular to periplasm, no gene assigned.
- L-lysine [extracellular space] <-> L-lysine [periplasm]. L-lysine diffusion extracellular to periplasm, no gene assigned.
- H+ [periplasm] + L-lysine [cytosol] <-> H+ [cytosol] + L-lysine [periplasm]. L-lysine transport out via proton antiport reversible, periplasmatic, no gene assigned.
- Maltose [extracellular space] <-> Maltose [periplasm]. Maltose diffusion extracellular to periplasm, no gene assigned.
- ATP [cytosol] + H2O [cytosol] + Maltose [periplasm] -> ADP [cytosol] + H+ [cytosol] + Maltose [cytosol] + phosphate [cytosol]. maltose transport via ABC system, periplasmatic (EC 3.6.3.19), no gene assigned.
- mannotriose (beta-1,4) [extracellular space] <-> mannotriose (beta-1,4) [periplasm]. mannotriose (beta-1,4) diffusion extracellular to periplasm, no gene assigned.
- ATP [cytosol] + H2O [cytosol] + mannotriose (beta-1,4) [periplasm] -> ADP [cytosol] + H+ [cytosol] + mannotriose (beta-1,4) [cytosol] + phosphate [cytosol]. mannotriose transport via ABC transporter, periplasmatic, no gene assigned.
- D-Mannose [extracellular space] <-> D-Mannose [periplasm]. D-Mannose diffusion extracellular to periplasm, no gene assigned.
- ATP [cytosol] + H2O [cytosol] + D-Mannose [periplasm] -> ADP [cytosol] + H+ [cytosol] + D-Mannose [cytosol] + phosphate [cytosol]. mannose transport via ABC transporter, periplasmatic, no gene assigned.
- Midazolam-Glucuronide [extracellular space] <-> Midazolam-Glucuronide [periplasm]. Midazolam-Glucuronide diffusion extracellular to periplasm, no gene assigned.
- Midazolam Glucuronide [extracellular space] <-> Midazolam Glucuronide [periplasm]. Midazolam Glucuronide diffusion extracellular to periplasm, no gene assigned.
- Midazolam [extracellular space] <-> Midazolam [periplasm]. Midazolam diffusion extracellular to periplasm, no gene assigned.
- methanol [extracellular space] <-> methanol [periplasm]. methanol diffusion extracellular to periplasm, no gene assigned.
- methanol [periplasm] <-> methanol [cytosol]. Methanol Diffusion, periplasmatic, no gene assigned.
- L-methionine [extracellular space] <-> L-methionine [periplasm]. L-methionine diffusion extracellular to periplasm, no gene assigned.
- ATP [cytosol] + H2O [cytosol] + L-methionine [periplasm] -> ADP [cytosol] + H+ [cytosol] + L-methionine [cytosol] + phosphate [cytosol]. L-methionine transport via ABC system, periplasmatic, no gene assigned.
- H+ [periplasm] + L-methionine [periplasm] <-> H+ [cytosol] + L-methionine [cytosol]. L-methionine reversible transport via proton symport, periplasmatic, no gene assigned.
- magnesium [extracellular space] <-> magnesium [periplasm]. magnesium diffusion extracellular to periplasm, no gene assigned.
- ATP [cytosol] + H2O [cytosol] + magnesium [periplasm] -> ADP [cytosol] + H+ [cytosol] + magnesium [cytosol] + phosphate [cytosol]. magnesium transport via ABC system, periplasmatic, no gene assigned.
- magnesium [cytosol] <-> magnesium [periplasm]. magnesium transport in/out via permease (no H+), periplasmatic, no gene assigned.
- Misonidazole Glucuronide [extracellular space] <-> Misonidazole Glucuronide [periplasm]. Misonidazole Glucuronide diffusion extracellular to periplasm, no gene assigned.
- Misonidazole [extracellular space] <-> Misonidazole [periplasm]. Misonidazole diffusion extracellular to periplasm, no gene assigned.
- Menaquinone 8 [cytosol] <-> Menaquinone 8 [periplasm]. Menaquinone Secretion/ Uptake (Menaquinone 8), periplasmatic, no gene assigned.
- Menaquinone 8 [extracellular space] <-> Menaquinone 8 [periplasm]. Menaquinone 8 diffusion extracellular to periplasm, no gene assigned.
- Mn2+ [extracellular space] <-> Mn2+ [periplasm]. Mn2+ diffusion extracellular to periplasm, no gene assigned.
- H+ [periplasm] + Mn2+ [periplasm] -> H+ [cytosol] + Mn2+ [cytosol]. manganese transport in via proton symport, periplasmatic, no gene assigned.
- D-Mannitol [extracellular space] <-> D-Mannitol [periplasm]. D-Mannitol diffusion extracellular to periplasm, no gene assigned.
- H+ [periplasm] + D-Mannitol [periplasm] <-> H+ [cytosol] + D-Mannitol [cytosol]. mannitol transport in via proton symport, periplasmatic, no gene assigned.
- Morphine 3-Glucuronide [extracellular space] <-> Morphine 3-Glucuronide [periplasm]. Morphine 3-Glucuronide diffusion extracellular to periplasm, no gene assigned.
- Morphine 6-Glucuronide [extracellular space] <-> Morphine 6-Glucuronide [periplasm]. Morphine 6-Glucuronide diffusion extracellular to periplasm, no gene assigned.
- Morphine [extracellular space] <-> Morphine [periplasm]. Morphine diffusion extracellular to periplasm, no gene assigned.
- Metronidazole Beta-D-Glucuronide [extracellular space] <-> Metronidazole Beta-D-Glucuronide [periplasm]. Metronidazole Beta-D-Glucuronide diffusion extracellular to periplasm, no gene assigned.
- Metronidazole [extracellular space] <-> Metronidazole [periplasm]. Metronidazole diffusion extracellular to periplasm, no gene assigned.
- Sodium [extracellular space] <-> Sodium [periplasm]. Sodium diffusion extracellular to periplasm, no gene assigned.
- H+ [cytosol] + Nicotinate [cytosol] <-> H+ [periplasm] + Nicotinate [periplasm]. Nicotinic acid transport by proton symport reversible, periplasmatic, no gene assigned.
- Nicotinate [extracellular space] <-> Nicotinate [periplasm]. Nicotinate diffusion extracellular to periplasm, no gene assigned.
- H+ [periplasm] + Sodium [cytosol] <-> H+ [cytosol] + Sodium [periplasm]. Sodium Proton Antiporter (H:Na Is 1:1), periplasmatic, no gene assigned.
- H+ [cytosol] + Nicotinamide [cytosol] <-> H+ [periplasm] + Nicotinamide [periplasm]. Nicotinamide transport by proton symport reversible, periplasmatic, no gene assigned.
- Nicotinamide [extracellular space] <-> Nicotinamide [periplasm]. Nicotinamide diffusion extracellular to periplasm, no gene assigned.
- Ammonium [periplasm] <-> Ammonium [cytosol]. Transport of Ammonium ion, periplasmatic, no gene assigned.
- Ammonium [extracellular space] <-> Ammonium [periplasm]. Ammonium diffusion extracellular to periplasm, no gene assigned.
- Nitrite [extracellular space] <-> Nitrite [periplasm]. Nitrite diffusion extracellular to periplasm, no gene assigned.
- Nitrate [extracellular space] <-> Nitrate [periplasm]. Nitrate diffusion extracellular to periplasm, no gene assigned.
- Nisoldipine (M5) Glucuronide [extracellular space] <-> Nisoldipine (M5) Glucuronide [periplasm]. Nisoldipine (M5) Glucuronide diffusion extracellular to periplasm, no gene assigned.
- Nisoldipine (M5) [extracellular space] <-> Nisoldipine (M5) [periplasm]. Nisoldipine (M5) diffusion extracellular to periplasm, no gene assigned.
- Norverapamil Glucuronide [extracellular space] <-> Norverapamil Glucuronide [periplasm]. Norverapamil Glucuronide diffusion extracellular to periplasm, no gene assigned.
- Norverapamil [extracellular space] <-> Norverapamil [periplasm]. Norverapamil diffusion extracellular to periplasm, no gene assigned.
- N-Hydroxylated Phenacetin Glucuronide [extracellular space] <-> N-Hydroxylated Phenacetin Glucuronide [periplasm]. N-Hydroxylated Phenacetin Glucuronide diffusion extracellular to periplasm, no gene assigned.
- N-Hydroxylated Phenacetin [extracellular space] <-> N-Hydroxylated Phenacetin [periplasm]. N-Hydroxylated Phenacetin diffusion extracellular to periplasm, no gene assigned.
- O2 [extracellular space] <-> O2 [periplasm]. O2 diffusion extracellular to periplasm, no gene assigned.